# Cytoskeleton organisation > nuclear dynamics

Organism: Carpinus fangiana
Source: MapMan bin assignment (PLAZA 5.0)

Cytoskeleton organisation > nuclear dynamics > nuclear movement (4):
Cfa007718, Cfa008829, Cfa010430, Cfa015121

Cytoskeleton organisation > nuclear dynamics > nuclear shape determination (6):
Cfa007959, Cfa008052, Cfa011984, Cfa013263, Cfa018650, Cfa024608

Identifier: 20.4
Parent bin: Cytoskeleton organisation
Child terms with annotated genes: Cytoskeleton organisation > nuclear dynamics > nuclear movement (4); Cytoskeleton organisation > nuclear dynamics > nuclear shape determination (6)
